L-methionine biosynthesis via salvage pathway in Opitutus terrae PB90-1

Class: Amino-acid biosynthesis. Proteins placed by automatic annotation (unreviewed entries).

Sub-pathway: L-methionine from S-methyl-5-thio-alpha-D-ribose 1-phosphate
Step 1 of 6: S-methyl-5-thioribose-1-phosphate isomerase (EC 5.3.1.23). Genes: mtnA (Oter_4113, B2A051)
  5-(methylsulfanyl)-alpha-D-ribose 1-phosphate = 5-(methylsulfanyl)-D-ribulose 1-phosphate [RHEA:19989]
